(S)-3-hydroxy-3-methylglutaryl-CoA degradation in Trinickia soli

Class: Metabolic intermediate metabolism. Proteins placed by automatic annotation (unreviewed entries).

Sub-pathway: acetoacetate from (S)-3-hydroxy-3-methylglutaryl-CoA
Step 1 of 1: hydroxymethylglutaryl-CoA lyase (EC 4.1.3.4). Genes: C0Z19_10450 (A0A2N7W7H6)
  (3S)-3-hydroxy-3-methylglutaryl-CoA = acetoacetate + acetyl-CoA [RHEA:24404]
